Pathway: Novobiocin biosynthesis - Nocardiopsis exhalans
KEGG pathway nex00401
Organism: Nocardiopsis exhalans (Prokaryotes > Bacteria > Actinomycetota > Nocardiopsis)
The steps and any description are KEGG's general ones. This genome's genes are matched to them by orthology.
Class: Metabolism > Biosynthesis of other secondary metabolites

[Reactions]
L-Tyrosine <=> 3-(4-Hydroxyphenyl)pyruvate. L-Tyrosine + 2-Oxoglutarate <=> 3-(4-Hydroxyphenyl)pyruvate + L-Glutamate (R00734, EC 2.6.1.1, 2.6.1.9). Catalysed by aspartate aminotransferase: NE857_05150, NE857_10035; aspartate aminotransferase: NE857_18455; histidinol-phosphate aminotransferase: hisC (NE857_02120), NE857_11715.
Prephenate => 3-(4-Hydroxyphenyl)pyruvate. Prephenate + NAD+ <=> 3-(4-Hydroxyphenyl)pyruvate + CO2 + NADH + H+ (R01728, EC 1.3.1.12). Catalysed by prephenate dehydrogenase: NE857_12095.
